autosomal dominant nonsyndromic deafness 84
Mus musculus, Rat Genome Database disease ontology annotations

An autosomal dominant nonsyndromic deafness characterized by bilateral, progressive sensorineural hearing loss with variable onset and audiogram shape that has material basis in heterozygous mutation in the ATP11A gene on chromosome 13q34.

Identifier: DOID:0070604
Synonyms: autosomal dominant deafness 84; DFNA84; HEARING LOSS, AUTOSOMAL DOMINANT 84
Parent terms: is a autosomal dominant nonsyndromic deafness
Evidence codes: ISO sequence orthology

Genes annotated directly (1):
- Atp11a (ATPase, class VI, type 11A): ISO from ClinVar; ISO from OMIM
